Organism: Ananas comosus
Source: MapMan bin assignment (PLAZA 5.0)

Genes assigned to this bin (1):
- Aco026310

MapMan bin: RNA processing > pre-mRNA splicing > U12-type-intron-specific minor spliceosome > U11/U12 small nuclear ribonucleoprotein particle (snRNP) > protein factor (U11/U12-25K)
Identifier: 16.2.4.2.2
Parent bin: RNA processing > pre-mRNA splicing > U12-type-intron-specific minor spliceosome > U11/U12 small nuclear ribonucleoprotein particle (snRNP)
